Organism: Aphanomyces astaci. Proteins placed by automatic annotation (unreviewed entries).

Sub-pathway: (S)-malate from isocitrate
Step 2 of 2: malate synthase (EC 2.3.3.9). Genes: B5M09_001548 (W4GXX6), B5M09_003108 (A0A3R7XY39)
  glyoxylate + acetyl-CoA + H2O = (S)-malate + CoA + H(+) [RHEA:18181]

Pathway: glyoxylate cycle (carbohydrate metabolism) in Aphanomyces astaci.
